# Photosynthesis > photophosphorylation > photosystem II > assembly > LHCII-stabilizing factor  (SEP3)

Organism: Oryza sativa ssp. indica
Source: MapMan bin assignment (PLAZA 5.0)

Genes assigned to this bin (1):
- OsR498G0202879500.01

Identifier: 1.1.1.3.23
Parent bin: Photosynthesis > photophosphorylation > photosystem II > assembly
